# Epha5
Organism: Rattus norvegicus (translated from human by orthology)
Modification: phosphorylation

Substrates and sites (the sources may list a subunit or partner of the modifying enzyme):
Glo1: Tyr136 [SIGNOR; PMID 34838714]